Organism: Erinaceus europaeus. Proteins placed by automatic annotation (unreviewed entries).

Sub-pathway: 5-amino-1-(5-phospho-D-ribosyl)imidazole from N(2)-formyl-N(1)-(5-phospho-D-ribosyl)glycinamide
Step 2 of 2: phosphoribosylformylglycinamidine cyclo-ligase (EC 6.3.3.1); phosphoribosylamine--glycine ligase (EC 6.3.4.13); phosphoribosylglycinamide formyltransferase 1 (EC 2.1.2.2). Genes: GART (A0A1S2ZI86)
  2-formamido-N(1)-(5-O-phospho-beta-D-ribosyl)acetamidine + ATP = 5-amino-1-(5-phospho-beta-D-ribosyl)imidazole + ADP + phosphate + H(+) [RHEA:23032]
  5-phospho-beta-D-ribosylamine + glycine + ATP = N(1)-(5-phospho-beta-D-ribosyl)glycinamide + ADP + phosphate + H(+) [RHEA:17453]
  N(1)-(5-phospho-beta-D-ribosyl)glycinamide + (6R)-10-formyltetrahydrofolate = N(2)-formyl-N(1)-(5-phospho-beta-D-ribosyl)glycinamide + (6S)-5,6,7,8-tetrahydrofolate + H(+) [RHEA:15053]

Sub-pathway: 5-amino-1-(5-phospho-D-ribosyl)imidazole-4-carboxamide from 5-amino-1-(5-phospho-D-ribosyl)imidazole-4-carboxylate
Step 1 of 2: phosphoribosylaminoimidazolesuccinocarboxamide synthase (EC 6.3.2.6); phosphoribosylaminoimidazole carboxylase (EC 4.1.1.21). Genes: PAICS (A0A1S2ZSK5)
  5-amino-1-(5-phospho-D-ribosyl)imidazole-4-carboxylate + L-aspartate + ATP = (2S)-2-[5-amino-1-(5-phospho-beta-D-ribosyl)imidazole-4-carboxamido]succinate + ADP + phosphate + 2 H(+) [RHEA:22628]
  5-amino-1-(5-phospho-D-ribosyl)imidazole-4-carboxylate + H(+) = 5-amino-1-(5-phospho-beta-D-ribosyl)imidazole + CO2 [RHEA:10792]
Step 2 of 2: adenylosuccinate lyase (EC 4.3.2.2). Genes: ADSL (A0A1S2ZRJ8)
  N(6)-(1,2-dicarboxyethyl)-AMP = fumarate + AMP [RHEA:16853]
  (2S)-2-[5-amino-1-(5-phospho-beta-D-ribosyl)imidazole-4-carboxamido]succinate = 5-amino-1-(5-phospho-beta-D-ribosyl)imidazole-4-carboxamide + fumarate [RHEA:23920]

Sub-pathway: N(1)-(5-phospho-D-ribosyl)glycinamide from 5-phospho-alpha-D-ribose 1-diphosphate
Step 1 of 2: amidophosphoribosyltransferase (EC 2.4.2.14). Genes: PPAT (A0A1S3WCY0)
  5-phospho-beta-D-ribosylamine + L-glutamate + diphosphate = 5-phospho-alpha-D-ribose 1-diphosphate + L-glutamine + H2O [RHEA:14905]

Not placed at a step:
Other members. Genes: PFAS (A0A1S2ZPF3)

Pathway: IMP biosynthesis via de novo pathway (purine metabolism) in Erinaceus europaeus.
